L-methionine biosynthesis via de novo pathway in Pochonia chlamydosporia 170

Class: Amino-acid biosynthesis. Proteins placed by automatic annotation (unreviewed entries).

Sub-pathway: L-homoserine from L-aspartate
Step 2 of 3: aspartate-semialdehyde dehydrogenase (EC 1.2.1.11). Genes: VFPPC_04712 (A0A179FTM4)
  L-aspartate 4-semialdehyde + phosphate + NADP(+) = 4-phospho-L-aspartate + NADPH + H(+) [RHEA:24284]
Step 3 of 3: homoserine dehydrogenase (EC 1.1.1.3). Genes: VFPPC_01642 (A0A179G9J9)
  L-homoserine + NADP(+) = L-aspartate 4-semialdehyde + NADPH + H(+) [RHEA:15761]

Not placed at a step:
Other members. Genes: VFPPC_01018 (A0A179G777)
